Proline degradation in Liberibacter crescens BT-1

Genome GCF_000325745.1 (Alphaproteobacteria); 1 of 2 orthologous groups present.

- AdhE, Succinate-semialdehyde dehydrogenase (COG1012; EC 1.2.1.16): B488_RS04015 (WP_015273258.1, 485 aa)
Not found in this genome: PutA (COG0506)
